Secondary metabolism > phenolics > flavonoid biosynthesis > flavonol glycosides > flavonol 3-O-glycosyltransferase
Cucumis sativus, MapMan bin assignment (MapMan store resource 536)

Identifier: 9.2.2.7.1
Parent bin: Secondary metabolism > phenolics > flavonoid biosynthesis > flavonol glycosides

Genes assigned to this bin (5):
csav3_3g018340, csav3_7g008380, csav3_7g008400, csav3_7g008420, csav3_7g008440
